superpathway of phospholipid biosynthesis II (plants)

Organism: Capsicum annuum
Source: CannuumCyc enzyme list, placed on PMN pathways by enzyme name (computationally predicted pathway/genome database)

Reactions in order:
[CDP-diacylglycerol biosynthesis I]
1. glycerone phosphate + NAD(P)H + H+ => sn-glycerol 3-phosphate + NAD(P)+ (EC 1.1.1.94; GLYC3PDEHYDROGBIOSYN-RXN)
   no enzyme is linked to this step in the database
2. an acyl-CoA + sn-glycerol 3-phosphate => a 2-lysophosphatidate + coenzyme A (EC 2.3.1.15; RXN-1381)
   enzyme: acyl-CoA:sn-glycerol-3-phosphate 1-O-acyltransferase, encoded by CA10g14380, CA10g14390, CA07g15440, CA01g07720, CA01g07730, CA00g52430, CA00g83890, CA02g28910, CA05g03160, CA05g10050, CA06g08180, CA06g08260, CA09g08990
3. an acyl-CoA + a 2-lysophosphatidate => a phosphatidate + coenzyme A (EC 2.3.1.51; RXN-1623)
   enzyme: acyl-CoA:1-acyl-sn-glycerol-3-phosphate 2-O-acyltransferase, encoded by CA10g15760, CA11g12890, CA10g20660, CA03g11150, CA04g19940, CA08g18340
4. CTP + a phosphatidate + H+ => a CDP-diacylglycerol + diphosphate (EC 2.7.7.41; CDPDIGLYSYN-RXN)
   enzyme: CTP:phosphatidate cytidyltransferase, encoded by CA04g00400, CA02g19340, CA03g06260, CA07g13110, CA07g19890, CA07g19900
[phosphatidylglycerol biosynthesis II (non-plastidic)]
5. a CDP-diacylglycerol + sn-glycerol 3-phosphate => CMP + a phosphatidylglycerophosphate + H+ (EC 2.7.8.5; PHOSPHAGLYPSYN-RXN)
   enzyme: phosphatidylglycerophosphate synthase, encoded by CA05g04050
6. a phosphatidylglycerophosphate + H2O => a phosphatidylglycerol + phosphate (EC 3.1.3.27; PGPPHOSPHA-RXN)
   enzyme: phosphatidylglycerophosphatase, encoded by CA07g15290, CA03g21900, CA09g08130
[CDP-diacylglycerol biosynthesis II]
7. an acyl-[acyl-carrier protein] + sn-glycerol 3-phosphate => a 2-lysophosphatidate + a soluble [acyl-carrier protein] (EC 2.3.1.15; RXN-10462)
   enzyme: acyl-acp:sn-glycerol-3-phosphate 1-O-acyltransferase, encoded by CA10g14380, CA10g14390, CA07g15440, CA01g07720, CA01g07730, CA00g52430, CA00g83890, CA02g28910, CA05g03160, CA05g10050, CA06g08180, CA06g08260, CA09g08990
   follows step 1
8. a 2-lysophosphatidate + an acyl-[acyl-carrier protein] => a phosphatidate + a soluble [acyl-carrier protein] (EC 2.3.1.51; 1-ACYLGLYCEROL-3-P-ACYLTRANSFER-RXN)
   no enzyme is linked to this step in the database
[phosphatidylethanolamine biosynthesis II]
9. H+ + L-serine => ethanolamine + CO2 (EC 4.1.1; RXN-5641)
   no enzyme is linked to this step in the database
10. ethanolamine + ATP => H+ + O-phosphoethanolamine + ADP (EC 2.7.1.82; ETHANOLAMINE-KINASE-RXN)
   enzyme: ethanolamine kinase, encoded by CA12g11710, CA00g54050, CA02g00550
11. H+ + O-phosphoethanolamine + CTP => CDP-ethanolamine + diphosphate (EC 2.7.7.14; 2.7.7.14-RXN)
   enzyme: ethanolamine-phosphate cytidylyltransferase, encoded by CA07g08940
12. a 1,2-diacyl-sn-glycerol + CDP-ethanolamine => a phosphatidylethanolamine + CMP + H+ (EC 2.7.8.1; ETHANOLAMINEPHOSPHOTRANSFERASE-RXN)
   enzyme: 1,2-diacyl-sn-glycerol ethanolaminephosphotransferase, encoded by CA11g02160
[phosphatidylserine and phosphatidylethanolamine biosynthesis I]
13. a CDP-diacylglycerol + L-serine => CMP + a phosphatidylserine + H+ (EC 2.7.8.8; PHOSPHASERSYN-RXN)
   enzyme: phosphatidylserine synthase, encoded by CA11g00160, CA05g07940
14. a phosphatidylserine + H+ => a phosphatidylethanolamine + CO2 (EC 4.1.1.65; PHOSPHASERDECARB-RXN)
   enzyme: phosphatidylserine decarboxylase, encoded by CA08g15450
[phosphatidylcholine biosynthesis I]
15. choline + ATP => H+ + phosphocholine + ADP (EC 2.7.1.32; CHOLINE-KINASE-RXN)
   no enzyme is linked to this step in the database
16. H+ + phosphocholine + CTP => CDP-choline + diphosphate (EC 2.7.7.15; 2.7.7.15-RXN)
   no enzyme is linked to this step in the database
17. a 1,2-diacyl-sn-glycerol + CDP-choline => a phosphatidylcholine + CMP + H+ (EC 2.7.8.2; RXN-5781)
   enzyme: diacylglycerol cholinephosphotransferase, encoded by CA11g02160
[phosphatidylcholine biosynthesis II]
18. S-adenosyl-L-methionine + O-phosphoethanolamine => H+ + S-adenosyl-L-homocysteine + N-methylethanolamine phosphate (EC 2.1.1.103; 2.1.1.103-RXN)
   enzyme: phosphoethanolamine N-methyltransferase, encoded by CA12g11540, CA02g09000, CA03g32710, CA06g17700, CA06g17710
19. S-adenosyl-L-methionine + N-methylethanolamine phosphate => H+ + N-dimethylethanolamine phosphate + S-adenosyl-L-homocysteine (EC 2.1.1.103; RXN-5642)
   no enzyme is linked to this step in the database
20. S-adenosyl-L-methionine + N-dimethylethanolamine phosphate => H+ + phosphocholine + S-adenosyl-L-homocysteine (EC 2.1.1.103; RXN-5643)
   no enzyme is linked to this step in the database
[phosphatidylcholine biosynthesis III]
21. H+ + N-methylethanolamine phosphate + CTP => CDP-N-methylethanolamine + diphosphate (EC 2.7.7.57; 2.7.7.57-RXN)
   no enzyme is linked to this step in the database
   follows step 18
22. CDP-N-methylethanolamine + a 1,2-diacyl-sn-glycerol => a phosphatidyl-N-methylethanolamine + CMP + H+ (EC 2.7.8; RXN4FS-1)
   no enzyme is linked to this step in the database
23. S-adenosyl-L-methionine + a phosphatidyl-N-methylethanolamine => a phosphatidyl-N-dimethylethanolamine + H+ + S-adenosyl-L-homocysteine (EC 2.1.1.71; 2.1.1.71-RXN)
   enzyme: phosphatidyl-N-methylethanolamine N-methyltransferase, encoded by CA06g27770, CA06g06720
24. S-adenosyl-L-methionine + a phosphatidyl-N-dimethylethanolamine => a phosphatidylcholine + S-adenosyl-L-homocysteine + H+ (EC 2.1.1.71; RXN4FS-2)
   no enzyme is linked to this step in the database
[phosphatidylcholine biosynthesis IV]
25. H+ + N-dimethylethanolamine phosphate + CTP => CDP-N-dimethylethanolamine + diphosphate (EC 2.7.7; RXN4FS-3)
   no enzyme is linked to this step in the database
   follows step 19
26. CDP-N-dimethylethanolamine + a 1,2-diacyl-sn-glycerol => a phosphatidyl-N-dimethylethanolamine + CMP + H+ (EC 2.7.8; RXN4FS-4)
   no enzyme is linked to this step in the database
27. a phosphatidylethanolamine + L-serine <=> a phosphatidylserine + ethanolamine (EC 2.7.8.29; RXN-1382)
   no enzyme is linked to this step in the database
28. a CDP-diacylglycerol + myo-inositol => a 1-phosphatidyl-1D-myo-inositol + CMP + H+ (EC 2.7.8.11; 2.7.8.11-RXN)
   enzyme: phosphatidylinositol synthase, encoded by CA01g30580

Genes (45): CA10g14380, CA10g14390, CA07g15440, CA01g07720, CA01g07730, CA00g52430, CA00g83890, CA02g28910, CA05g03160, CA05g10050, CA06g08180, CA06g08260, CA09g08990, CA10g15760, CA11g12890, CA10g20660, CA03g11150, CA04g19940, CA08g18340, CA04g00400, CA02g19340, CA03g06260, CA07g13110, CA07g19890, CA07g19900, CA05g04050, CA07g15290, CA03g21900, CA09g08130, CA12g11710, CA00g54050, CA02g00550, CA07g08940, CA11g02160, CA11g00160, CA05g07940, CA08g15450, CA12g11540, CA02g09000, CA03g32710, CA06g17700, CA06g17710, CA06g27770, CA06g06720, CA01g30580

Identifier: PHOSLIPSYN2-PWY
Synonyms: phosphoglyceride biosynthesis
Pathway class: Phospholipid Biosynthesis
Evidence in the reference record: author statement

Summary (from the reference record of this pathway):
Phospholipids are the major structural components of biological membranes. Some phospholipids (i.e. phosphatidylinositol) also serve as important lipid-signaling molecules. In plants, phospholipids predominate extra-chloroplast membranes including the plasma membrane, mitochondria membrane, endoplasmic reticulum, and microsomal membrane, with phosphatidylcholine and phosphatidylethanolamine being the major constituents. On the other hand, glycolipids predominate chloroplast envolope and thylakoid membranes. Phosphatidylglycerol is the only phospholipid found in chloroplast thylakoids, and is critical for the structural and functional integrity of the thylakoid membranes. Phospholipids are mostly synthesized in the endoplasmic reticulum membrane. Once synthesized, they are transported to other phospholipid containing membranes. However, genetic and biochemical evidence has demonstrated that phosphatidylglycerol can be synthesized in the plastids[PMID 16774646]. In addition, mitochondria also contain enzymes for phospholipid synthesis, thus we cannot rule out the possibility that phospholipids can be synthesized there.
